One subsystem of Chlorella Ohadii GEM (fayazsoleymani/c_ohadii_GEM), a genome-scale metabolic model of Chlorella ohadii: 3 reactions and 9 genes.

1. 3-phosphohydroxypyruvate phosphatase
   3-phosphooxypyruvate + H2O → phosphate + hydroxypyruvate  (endoplasmicReticulum)
   Genes: KAI7842979.1

2. XMP phosphohydrolase;XMP 5'-nucleotidase, EC 3.1.3.5
   XMP + H2O → xanthosine + phosphate  (cytoplasm)
   Genes: KAI7836112.1 or KAI7837934.1 or KAI7841826.1 or KAI7843965.1

3. cinnamate:CoA ligase;trans-cinnamate:CoA ligase
   CoA + cinnamate + ATP → AMP + cinnamoyl-CoA + diphosphate  (cytoplasm)
   Genes: KAI7843602.1 or KAI7846029.1 or KAI7840018.1 or KAI7843215.1

Genes: KAI7842979.1, KAI7836112.1, KAI7837934.1, KAI7841826.1, KAI7843965.1, KAI7843602.1, KAI7846029.1, KAI7840018.1, KAI7843215.1

Subsystem: cardiolipin biosynthesis II